Type III secretion system in Singulisphaera acidiphila DSM 18658

Genome GCF_000242455.2 (Planctomycetota); 2 of 37 orthologous groups present.

- SctQ, Flagellar biosynthesis/Type III secretion system protein FliN/YscQ/SpaO/HrcQ, SctQ family (COG1886): SINAC_RS26055 (WP_015248559.1, 404 aa)
- YopM, Type III secretion system effector YopM, contains leucine-rich repeats (COG4886): SINAC_RS03665 (WP_015244346.1, 304 aa), SINAC_RS10400 (WP_015245618.1, 277 aa), SINAC_RS12490 (WP_015246006.1, 356 aa), SINAC_RS16890 (WP_015246843.1, 329 aa), SINAC_RS18070 (WP_015247063.1, 242 aa), SINAC_RS28960 (WP_015249118.1, 506 aa), SINAC_RS28975 (WP_020466929.1, 133 aa), SINAC_RS30055 (WP_154673838.1, 112 aa), SINAC_RS30065 (WP_015249323.1, 270 aa)
Not found in this genome: FlgN (COG3418), MltE (COG0741), LcrH (COG6021), LcrQ (COG6030), SctA (COG6009), SctB (COG6010), SctD (COG6011), SctE (COG5613), SctF (COG6012), SctG (COG3126), SctI (COG6013), SctJ (COG4669), SctK (COG6014), SctL (COG1317), SctN (COG1157), SctO (COG6015), SctP (COG6016), SctR (COG4790), SctS (COG4794), SctT (COG4791), SctU (COG4792), SctV (COG4789), SctW (COG6017), SycN (COG6023), TyeA (COG6024), YlqH (COG2257), YopE (COG6025), YopH (COG5599), YopP (COG6026), YopR (COG6028), YopT (COG6029), YscB (COG6020), YscE (COG6019), YscG (COG6018), YscX (COG6022)
